Phospholipid metabolism in Haliaeetus albicilla

Class: Lipid metabolism. Proteins placed by automatic annotation (unreviewed entries).

Member: phosphatidate phosphatase (EC 3.1.3.4); diacylglycerol diphosphate phosphatase (EC 3.6.1.75); 2-lysophosphatidate phosphatase (EC 3.1.3.106). Genes: Plpp1 (HALALB_R03974, A0A7K7NDH0)
  a 1,2-diacyl-sn-glycero-3-phosphate + H2O = a 1,2-diacyl-sn-glycerol + phosphate [RHEA:27429]
  a monoacyl-sn-glycero-3-phosphate + H2O = a monoacylglycerol + phosphate [RHEA:46736]
  an N-acylsphing-4-enine 1-phosphate + H2O = an N-acylsphing-4-enine + phosphate [RHEA:33743]
  (9Z)-octadecenoyl-sn-glycero-3-phosphate + H2O = (9Z-octadecenoyl)-glycerol + phosphate [RHEA:50884]
  1,2-di-(9Z-octadecenoyl)-sn-glycero-3-phosphate + H2O = 1,2-di-(9Z-octadecenoyl)-sn-glycerol + phosphate [RHEA:43244]
  N-(octanoyl)-sphing-4-enine-1-phosphate + H2O = N-octanoylsphing-4-enine + phosphate [RHEA:62040]
  sphing-4-enine 1-phosphate + H2O = sphing-4-enine + phosphate [RHEA:27518]
  1,2-dihexadecanoyl-sn-glycero-3-phosphate + H2O = 1,2-dihexadecanoyl-sn-glycerol + phosphate [RHEA:43236]
  N-(9Z-octadecenoyl)-ethanolamine phosphate + H2O = N-(9Z-octadecenoyl) ethanolamine + phosphate [RHEA:62160]
  a 1,2-diacyl-sn-glycerol 3-diphosphate + H2O = a 1,2-diacyl-sn-glycero-3-phosphate + phosphate + H(+) [RHEA:27449]
  1-(9Z-octadecenoyl)-sn-glycero-3-phosphate + H2O = 1-(9Z-octadecenoyl)-sn-glycerol + phosphate [RHEA:39835]
  a 1-acyl-sn-glycero-3-phosphate + H2O = a 1-acyl-sn-glycerol + phosphate [RHEA:33155]
  1-hexadecanoyl-2-(9Z-octadecenoyl)-sn-glycero-3-phosphate + H2O = 1-hexadecanoyl-2-(9Z-octadecenoyl)-sn-glycerol + phosphate [RHEA:41255]
Other members. Genes: Plpp4 (HALALB_R03203, A0A7K7MTE6), Plpp5 (HALALB_R07232, A0A7K7NQ67), Lpcat1 (HALALB_R02933, A0A7K7NSS8)
